Organism: Paraburkholderia sartisoli. Proteins placed by automatic annotation (unreviewed entries).

Sub-pathway: glycine from L-serine
Step 1 of 1: glycine hydroxymethyltransferase (EC 2.1.2.1). Genes: glyA (SAMN05192564_1011030, A0A1H4A682), glyA (SAMN05192564_102589, A0A1H4D070), glyA (SAMN05192564_107129, A0A1H4H2R1)
  (6R)-5,10-methylene-5,6,7,8-tetrahydrofolate + glycine + H2O = (6S)-5,6,7,8-tetrahydrofolate + L-serine [RHEA:15481]

Pathway: glycine biosynthesis (amino-acid biosynthesis) in Paraburkholderia sartisoli.
